Monoterpenoid biosynthesis - Solanum dulcamara (climbing nightshade)
KEGG pathway sdul00902
Organism: Solanum dulcamara (climbing nightshade) (Eukaryotes > Plants > Eudicots > Nightshade family)
Genes are placed on KEGG's reference pathway by orthology. The organism may not use every step.
Class: Metabolism > Metabolism of terpenoids and polyketides

Reactions
* (6E)-8-Hydroxygeraniol => (6E)-8-Oxogeranial. (6E)-8-Hydroxygeraniol + 2 NADP+ <=> (6E)-8-Oxogeranial + 2 NADPH + 2 H+ (R08499, EC 1.1.1.324). Catalysed by 8-hydroxygeraniol dehydrogenase: 129884974, 129900419, 129896857, 129896882, 129897438, 129897470, 129897360, 129897376, 129871570.
* (-)-Menthone => (+)-Neomenthol. (+)-Neomenthol + NADP+ <=> (-)-Menthone + NADPH + H+ (R02548, EC 1.1.1.208). Catalysed by (+)-neomenthol dehydrogenase: 129886646, 129886647, 129886649, 129903399, 129877693.
